# Bradi4g23270 targets (part 3 of 4)

Organism: Brachypodium distachyon
Source: PlantRegMap
Method: promoter scan with the factor's binding motif, no further support

Genes with the motif in their promoter, continued:
Bradi2g61690, Bradi2g61760, Bradi2g61767, Bradi2g61800, Bradi2g61830, Bradi2g61850, Bradi2g61860, Bradi2g61870, Bradi2g61880, Bradi2g61885, Bradi2g61922, Bradi2g61925, Bradi2g61940, Bradi2g61960, Bradi2g61980, Bradi2g62045, Bradi2g62063, Bradi2g62090, Bradi2g62092, Bradi2g62140, Bradi2g62165, Bradi2g62210, Bradi2g62315, Bradi2g62360, Bradi2g62391,
Bradi2g62400, Bradi2g62426, Bradi2g62496, Bradi2g62520, Bradi2g62580, Bradi2g62596, Bradi2g62641, Bradi2g62720, Bradi2g62740, Bradi3g00227, Bradi3g00240, Bradi3g00245, Bradi3g00260, Bradi3g00282, Bradi3g00290, Bradi3g00360, Bradi3g00440, Bradi3g00449, Bradi3g00540, Bradi3g00555, Bradi3g00597, Bradi3g00620, Bradi3g00636, Bradi3g00670, Bradi3g00710,
Bradi3g00830, Bradi3g00857, Bradi3g00900, Bradi3g00991, Bradi3g01010, Bradi3g01028, Bradi3g01060, Bradi3g01100, Bradi3g01310, Bradi3g01320, Bradi3g01330, Bradi3g01398, Bradi3g01406, Bradi3g01412, Bradi3g01419, Bradi3g01497, Bradi3g01527, Bradi3g01570, Bradi3g01600, Bradi3g01620, Bradi3g01630, Bradi3g01680, Bradi3g01690, Bradi3g01730, Bradi3g01760,
Bradi3g01770, Bradi3g01850, Bradi3g01870, Bradi3g01887, Bradi3g01901, Bradi3g01930, Bradi3g01955, Bradi3g01960, Bradi3g01970, Bradi3g01980, Bradi3g02032, Bradi3g02036, Bradi3g02060, Bradi3g02067, Bradi3g02110, Bradi3g02122, Bradi3g02150, Bradi3g02200, Bradi3g02220, Bradi3g02232, Bradi3g02240, Bradi3g02270, Bradi3g02300, Bradi3g02320, Bradi3g02392,
Bradi3g02461, Bradi3g02510, Bradi3g02520, Bradi3g02555, Bradi3g02580, Bradi3g02650, Bradi3g02665, Bradi3g02667, Bradi3g02670, Bradi3g02705, Bradi3g02710, Bradi3g02740, Bradi3g02750, Bradi3g02770, Bradi3g02810, Bradi3g02817, Bradi3g02840, Bradi3g02870, Bradi3g02990, Bradi3g02997, Bradi3g03020, Bradi3g03050, Bradi3g03106, Bradi3g03160, Bradi3g03185,
Bradi3g03220, Bradi3g03230, Bradi3g03236, Bradi3g03260, Bradi3g03290, Bradi3g03350, Bradi3g03403, Bradi3g03450, Bradi3g03538, Bradi3g03562, Bradi3g03570, Bradi3g03578, Bradi3g03587, Bradi3g03637, Bradi3g03680, Bradi3g03690, Bradi3g03710, Bradi3g03720, Bradi3g03747, Bradi3g03753, Bradi3g03824, Bradi3g03879, Bradi3g03886, Bradi3g03900, Bradi3g03915,
Bradi3g04010, Bradi3g04020, Bradi3g04080, Bradi3g04090, Bradi3g04096, Bradi3g04100, Bradi3g04111, Bradi3g04181, Bradi3g04300, Bradi3g04310, Bradi3g04321, Bradi3g04330, Bradi3g04375, Bradi3g04381, Bradi3g04395, Bradi3g04420, Bradi3g04450, Bradi3g04517, Bradi3g04617, Bradi3g04790, Bradi3g04820, Bradi3g04860, Bradi3g04953, Bradi3g04970, Bradi3g04981,
Bradi3g04987, Bradi3g05010, Bradi3g05050, Bradi3g05071, Bradi3g05091, Bradi3g05100, Bradi3g05115, Bradi3g05130, Bradi3g05191, Bradi3g05200, Bradi3g05203, Bradi3g05270, Bradi3g05283, Bradi3g05340, Bradi3g05360, Bradi3g05450, Bradi3g05510, Bradi3g05555, Bradi3g05570, Bradi3g05583, Bradi3g05590, Bradi3g05660, Bradi3g05670, Bradi3g05680, Bradi3g05685,
Bradi3g05703, Bradi3g05710, Bradi3g05840, Bradi3g05860, Bradi3g05867, Bradi3g05873, Bradi3g05900, Bradi3g05940, Bradi3g05970, Bradi3g06000, Bradi3g06107, Bradi3g06175, Bradi3g06180, Bradi3g06193, Bradi3g06197, Bradi3g06210, Bradi3g06271, Bradi3g06290, Bradi3g06330, Bradi3g06340, Bradi3g06430, Bradi3g06480, Bradi3g06487, Bradi3g06510, Bradi3g06525,
Bradi3g06540, Bradi3g06543, Bradi3g06546, Bradi3g06620, Bradi3g06630, Bradi3g06665, Bradi3g06740, Bradi3g06820, Bradi3g06830, Bradi3g06840, Bradi3g06891, Bradi3g06911, Bradi3g06915, Bradi3g06916, Bradi3g06917, Bradi3g06940, Bradi3g06950, Bradi3g06970, Bradi3g06990, Bradi3g07000, Bradi3g07110, Bradi3g07170, Bradi3g07210, Bradi3g07237, Bradi3g07244,
Bradi3g07252, Bradi3g07260, Bradi3g07275, Bradi3g07315, Bradi3g07390, Bradi3g07397, Bradi3g07421, Bradi3g07480, Bradi3g07506, Bradi3g07520, Bradi3g07530, Bradi3g07570, Bradi3g07595, Bradi3g07610, Bradi3g07690, Bradi3g07700, Bradi3g07820, Bradi3g07877, Bradi3g07926, Bradi3g07980, Bradi3g07988, Bradi3g08030, Bradi3g08075, Bradi3g08100, Bradi3g08164,
Bradi3g08190, Bradi3g08230, Bradi3g08310, Bradi3g08327, Bradi3g08338, Bradi3g08380, Bradi3g08382, Bradi3g08557, Bradi3g08570, Bradi3g08575, Bradi3g08580, Bradi3g08620, Bradi3g08637, Bradi3g08667, Bradi3g08685, Bradi3g08690, Bradi3g08780, Bradi3g08881, Bradi3g08946, Bradi3g08963, Bradi3g09000, Bradi3g09037, Bradi3g09050, Bradi3g09060, Bradi3g09170,
Bradi3g09340, Bradi3g09360, Bradi3g09390, Bradi3g09395, Bradi3g09402, Bradi3g09430, Bradi3g09441, Bradi3g09460, Bradi3g09500, Bradi3g09520, Bradi3g09570, Bradi3g09625, Bradi3g09670, Bradi3g09690, Bradi3g09730, Bradi3g09755, Bradi3g10010, Bradi3g10020, Bradi3g10030, Bradi3g10058, Bradi3g10071, Bradi3g10120, Bradi3g10127, Bradi3g10200, Bradi3g10270,
Bradi3g10336, Bradi3g10365, Bradi3g10416, Bradi3g10422, Bradi3g10430, Bradi3g10450, Bradi3g10460, Bradi3g10470, Bradi3g10490, Bradi3g10500, Bradi3g10510, Bradi3g10540, Bradi3g10590, Bradi3g10595, Bradi3g10650, Bradi3g10690, Bradi3g10787, Bradi3g10800, Bradi3g10820, Bradi3g10860, Bradi3g10870, Bradi3g10930, Bradi3g10932, Bradi3g11050, Bradi3g11063,
Bradi3g11110, Bradi3g11120, Bradi3g11140, Bradi3g11150, Bradi3g11170, Bradi3g11197, Bradi3g11200, Bradi3g11208, Bradi3g11210, Bradi3g11220, Bradi3g11280, Bradi3g11290, Bradi3g11300, Bradi3g11327, Bradi3g11353, Bradi3g11377, Bradi3g11400, Bradi3g11592, Bradi3g11823, Bradi3g11870, Bradi3g12030, Bradi3g12470, Bradi3g12485, Bradi3g12520, Bradi3g12570,
Bradi3g12710, Bradi3g12740, Bradi3g12810, Bradi3g12820, Bradi3g12870, Bradi3g12925, Bradi3g12930, Bradi3g12970, Bradi3g13033, Bradi3g13050, Bradi3g13070, Bradi3g13100, Bradi3g13130, Bradi3g13160, Bradi3g13170, Bradi3g13177, Bradi3g13190, Bradi3g13220, Bradi3g13230, Bradi3g13250, Bradi3g13275, Bradi3g13291, Bradi3g13307, Bradi3g13330, Bradi3g13345,
Bradi3g13397, Bradi3g13435, Bradi3g13440, Bradi3g13480, Bradi3g13494, Bradi3g13550, Bradi3g13565, Bradi3g13580, Bradi3g13585, Bradi3g13630, Bradi3g13633, Bradi3g13670, Bradi3g13680, Bradi3g13690, Bradi3g13743, Bradi3g13757, Bradi3g13780, Bradi3g13790, Bradi3g13800, Bradi3g13860, Bradi3g13898, Bradi3g13920, Bradi3g13950, Bradi3g13980, Bradi3g14020,
Bradi3g14057, Bradi3g14070, Bradi3g14127, Bradi3g14140, Bradi3g14150, Bradi3g14160, Bradi3g14181, Bradi3g14190, Bradi3g14200, Bradi3g14250, Bradi3g14320, Bradi3g14340, Bradi3g14390, Bradi3g14412, Bradi3g14420, Bradi3g14530, Bradi3g14610, Bradi3g14650, Bradi3g14685, Bradi3g14700, Bradi3g14740, Bradi3g14800, Bradi3g14810, Bradi3g14830, Bradi3g14840,
Bradi3g14860, Bradi3g14870, Bradi3g14888, Bradi3g14946, Bradi3g14980, Bradi3g15027, Bradi3g15033, Bradi3g15110, Bradi3g15122, Bradi3g15190, Bradi3g15225, Bradi3g15240, Bradi3g15270, Bradi3g15277, Bradi3g15290, Bradi3g15303, Bradi3g15306, Bradi3g15370, Bradi3g15390, Bradi3g15405, Bradi3g15500, Bradi3g15510, Bradi3g15520, Bradi3g15560, Bradi3g15570,
Bradi3g15591, Bradi3g15593, Bradi3g15596, Bradi3g15599, Bradi3g15607, Bradi3g15620, Bradi3g15670, Bradi3g15680, Bradi3g15710, Bradi3g15780, Bradi3g15783, Bradi3g15802, Bradi3g15806, Bradi3g15812, Bradi3g15816, Bradi3g15852, Bradi3g15860, Bradi3g15930, Bradi3g15945, Bradi3g15950, Bradi3g15962, Bradi3g16121, Bradi3g16140, Bradi3g16145, Bradi3g16150,
Bradi3g16260, Bradi3g16290, Bradi3g16515, Bradi3g16530, Bradi3g16540, Bradi3g16550, Bradi3g16560, Bradi3g16630, Bradi3g16640, Bradi3g16645, Bradi3g16650, Bradi3g16670, Bradi3g16680, Bradi3g16750, Bradi3g16783, Bradi3g16850, Bradi3g16871, Bradi3g16890, Bradi3g16927, Bradi3g16990, Bradi3g17000, Bradi3g17033, Bradi3g17060, Bradi3g17120, Bradi3g17170,
Bradi3g17200, Bradi3g17208, Bradi3g17232, Bradi3g17270, Bradi3g17313, Bradi3g17346, Bradi3g17370, Bradi3g17403, Bradi3g17519, Bradi3g17560, Bradi3g17573, Bradi3g17700, Bradi3g17710, Bradi3g17715, Bradi3g17770, Bradi3g17810, Bradi3g17842, Bradi3g17890, Bradi3g17920, Bradi3g17930, Bradi3g17960, Bradi3g17981, Bradi3g18020, Bradi3g18023, Bradi3g18027,
Bradi3g18070, Bradi3g18090, Bradi3g18160, Bradi3g18170, Bradi3g18271, Bradi3g18300, Bradi3g18350, Bradi3g18357, Bradi3g18370, Bradi3g18470, Bradi3g18520, Bradi3g18622, Bradi3g18635, Bradi3g18640, Bradi3g18740, Bradi3g18754, Bradi3g18775, Bradi3g18790, Bradi3g18820, Bradi3g18830, Bradi3g18840, Bradi3g18907, Bradi3g18930, Bradi3g18945, Bradi3g19030,
Bradi3g19040, Bradi3g19120, Bradi3g19165, Bradi3g19180, Bradi3g19347, Bradi3g19365, Bradi3g19370, Bradi3g19382, Bradi3g19384, Bradi3g19400, Bradi3g19417, Bradi3g19440, Bradi3g19490, Bradi3g19507, Bradi3g19540, Bradi3g19620, Bradi3g19646, Bradi3g19680, Bradi3g19722, Bradi3g19750, Bradi3g19836, Bradi3g19850, Bradi3g19875, Bradi3g19931, Bradi3g19980,
Bradi3g20020, Bradi3g20150, Bradi3g20187, Bradi3g20190, Bradi3g20220, Bradi3g20420, Bradi3g20530, Bradi3g20537, Bradi3g20550, Bradi3g20620, Bradi3g20650, Bradi3g20670, Bradi3g20730, Bradi3g20796, Bradi3g20810, Bradi3g20818, Bradi3g20840, Bradi3g20890, Bradi3g20952, Bradi3g21050, Bradi3g21060, Bradi3g21070, Bradi3g21093, Bradi3g21096, Bradi3g21140,
Bradi3g21230, Bradi3g21280, Bradi3g21330, Bradi3g21350, Bradi3g21390, Bradi3g21440, Bradi3g21460, Bradi3g21465, Bradi3g21470, Bradi3g21471, Bradi3g21480, Bradi3g21520, Bradi3g21575, Bradi3g21597, Bradi3g21610, Bradi3g21640, Bradi3g21670, Bradi3g21690, Bradi3g21700, Bradi3g21710, Bradi3g21898, Bradi3g21967, Bradi3g22000, Bradi3g22050, Bradi3g22081,
Bradi3g22090, Bradi3g22240, Bradi3g22335, Bradi3g22420, Bradi3g22472, Bradi3g22502, Bradi3g22538, Bradi3g22550, Bradi3g22595, Bradi3g22635, Bradi3g22682, Bradi3g22707, Bradi3g22726, Bradi3g22770, Bradi3g22799, Bradi3g22845, Bradi3g22870, Bradi3g23000, Bradi3g23060, Bradi3g23081, Bradi3g23140, Bradi3g23150, Bradi3g23263, Bradi3g23280, Bradi3g23306,
Bradi3g23310, Bradi3g23320, Bradi3g23346, Bradi3g23347, Bradi3g23380, Bradi3g23590, Bradi3g23633, Bradi3g23759, Bradi3g23880, Bradi3g23920, Bradi3g24210, Bradi3g24730, Bradi3g24760, Bradi3g24826, Bradi3g25226, Bradi3g25668, Bradi3g25680, Bradi3g25913, Bradi3g25916, Bradi3g26147, Bradi3g26190, Bradi3g26633, Bradi3g26697, Bradi3g26750, Bradi3g26762,
Bradi3g26800, Bradi3g26840, Bradi3g26925, Bradi3g26930, Bradi3g26938, Bradi3g26973, Bradi3g26990, Bradi3g27110, Bradi3g27170, Bradi3g27190, Bradi3g27360, Bradi3g27390, Bradi3g27420, Bradi3g27440, Bradi3g27492, Bradi3g27520, Bradi3g27534, Bradi3g27555, Bradi3g27660, Bradi3g27680, Bradi3g27700, Bradi3g27750, Bradi3g27780, Bradi3g27790, Bradi3g27860,
Bradi3g27877, Bradi3g27890, Bradi3g27912, Bradi3g27926, Bradi3g27933, Bradi3g27960, Bradi3g27971, Bradi3g28150, Bradi3g28190, Bradi3g28210, Bradi3g28220, Bradi3g28280, Bradi3g28362, Bradi3g28405, Bradi3g28455, Bradi3g28560, Bradi3g28570, Bradi3g28592, Bradi3g28637, Bradi3g28690, Bradi3g28825, Bradi3g28830, Bradi3g28834, Bradi3g28850, Bradi3g28877,
Bradi3g28890, Bradi3g28937, Bradi3g28970, Bradi3g28991, Bradi3g28995, Bradi3g29007, Bradi3g29060, Bradi3g29070, Bradi3g29080, Bradi3g29104, Bradi3g29120, Bradi3g29122, Bradi3g29146, Bradi3g29160, Bradi3g29230, Bradi3g29240, Bradi3g29280, Bradi3g29326, Bradi3g29410, Bradi3g29465, Bradi3g29470, Bradi3g29476, Bradi3g29530, Bradi3g29540, Bradi3g29610,
Bradi3g29700, Bradi3g29710, Bradi3g29750, Bradi3g29770, Bradi3g29840, Bradi3g29854, Bradi3g29950, Bradi3g29980, Bradi3g30000, Bradi3g30070, Bradi3g30090, Bradi3g30095, Bradi3g30100, Bradi3g30104, Bradi3g30106, Bradi3g30115, Bradi3g30158, Bradi3g30170, Bradi3g30210, Bradi3g30260, Bradi3g30277, Bradi3g30310, Bradi3g30370, Bradi3g30380, Bradi3g30390,
Bradi3g30400, Bradi3g30452, Bradi3g30480, Bradi3g30510, Bradi3g30520, Bradi3g30590, Bradi3g30595, Bradi3g30600, Bradi3g30640, Bradi3g30647, Bradi3g30710, Bradi3g30757, Bradi3g30765, Bradi3g30795, Bradi3g30800, Bradi3g30810, Bradi3g30820, Bradi3g30847, Bradi3g31090, Bradi3g31100, Bradi3g31120, Bradi3g31390, Bradi3g31430, Bradi3g31510, Bradi3g31515,
Bradi3g31527, Bradi3g31570, Bradi3g31585, Bradi3g31763, Bradi3g31870, Bradi3g31900, Bradi3g31920, Bradi3g31931, Bradi3g31967, Bradi3g32010, Bradi3g32060, Bradi3g32110, Bradi3g32200, Bradi3g32240, Bradi3g32243, Bradi3g32245, Bradi3g32248, Bradi3g32265, Bradi3g32267, Bradi3g32282, Bradi3g32350, Bradi3g32427, Bradi3g32458, Bradi3g32459, Bradi3g32460,
Bradi3g32490, Bradi3g32497, Bradi3g32530, Bradi3g32656, Bradi3g32700, Bradi3g32720, Bradi3g32787, Bradi3g32990, Bradi3g33023, Bradi3g33047, Bradi3g33230, Bradi3g33277, Bradi3g33350, Bradi3g33390, Bradi3g33413, Bradi3g33440, Bradi3g33537, Bradi3g33582, Bradi3g33600, Bradi3g33630, Bradi3g33640, Bradi3g33690, Bradi3g33710, Bradi3g33724, Bradi3g33728,
Bradi3g33770, Bradi3g33810, Bradi3g33885, Bradi3g33890, Bradi3g33950, Bradi3g33993, Bradi3g34003, Bradi3g34030, Bradi3g34040, Bradi3g34050, Bradi3g34060, Bradi3g34077, Bradi3g34110, Bradi3g34120, Bradi3g34150, Bradi3g34180, Bradi3g34191, Bradi3g34235, Bradi3g34240, Bradi3g34260, Bradi3g34273, Bradi3g34340, Bradi3g34410, Bradi3g34440, Bradi3g34450,
Bradi3g34470, Bradi3g34524, Bradi3g34540, Bradi3g34610, Bradi3g34616, Bradi3g34628, Bradi3g34688, Bradi3g34697, Bradi3g34810, Bradi3g34860, Bradi3g34945, Bradi3g35000, Bradi3g35027, Bradi3g35045, Bradi3g35060, Bradi3g35067, Bradi3g35080, Bradi3g35170, Bradi3g35220, Bradi3g35295, Bradi3g35305, Bradi3g35340, Bradi3g35344, Bradi3g35370, Bradi3g35430,
Bradi3g35450, Bradi3g35462, Bradi3g35513, Bradi3g35523, Bradi3g35570, Bradi3g35614, Bradi3g35660, Bradi3g35720, Bradi3g35732, Bradi3g35771, Bradi3g35781, Bradi3g35850, Bradi3g35910, Bradi3g35956, Bradi3g35964, Bradi3g35990, Bradi3g36007, Bradi3g36010, Bradi3g36030, Bradi3g36045, Bradi3g36080, Bradi3g36130, Bradi3g36277, Bradi3g36310, Bradi3g36320,
Bradi3g36325, Bradi3g36397, Bradi3g36407, Bradi3g36420, Bradi3g36460, Bradi3g36484, Bradi3g36507, Bradi3g36540, Bradi3g36542, Bradi3g36544, Bradi3g36566, Bradi3g36630, Bradi3g36670, Bradi3g36725, Bradi3g36808, Bradi3g36860, Bradi3g36867, Bradi3g36880, Bradi3g36980, Bradi3g37000, Bradi3g37020, Bradi3g37030, Bradi3g37073, Bradi3g37115, Bradi3g37200,
Bradi3g37227, Bradi3g37260, Bradi3g37280, Bradi3g37327, Bradi3g37340, Bradi3g37390, Bradi3g37486, Bradi3g37493, Bradi3g37537, Bradi3g37640, Bradi3g37683, Bradi3g37696, Bradi3g37700, Bradi3g37710, Bradi3g37790, Bradi3g37800, Bradi3g37880, Bradi3g37890, Bradi3g37920, Bradi3g37930, Bradi3g37950, Bradi3g38110, Bradi3g38115, Bradi3g38142, Bradi3g38178,
Bradi3g38179, Bradi3g38220, Bradi3g38250, Bradi3g38296, Bradi3g38380, Bradi3g38402, Bradi3g38417, Bradi3g38440, Bradi3g38480, Bradi3g38493, Bradi3g38500, Bradi3g38540, Bradi3g38560, Bradi3g38590, Bradi3g38610, Bradi3g38640, Bradi3g38690, Bradi3g38747, Bradi3g38777, Bradi3g38790, Bradi3g38820, Bradi3g38860, Bradi3g38917, Bradi3g38937, Bradi3g38980,
Bradi3g39032, Bradi3g39040, Bradi3g39090, Bradi3g39150, Bradi3g39197, Bradi3g39203, Bradi3g39255, Bradi3g39276, Bradi3g39290, Bradi3g39300, Bradi3g39310, Bradi3g39320, Bradi3g39392, Bradi3g39480, Bradi3g39520, Bradi3g39600, Bradi3g39640, Bradi3g39650, Bradi3g39660, Bradi3g39675, Bradi3g39780, Bradi3g39830, Bradi3g39900, Bradi3g39970, Bradi3g39980,
Bradi3g40041, Bradi3g40045, Bradi3g40060, Bradi3g40070, Bradi3g40085, Bradi3g40096, Bradi3g40140, Bradi3g40262, Bradi3g40377, Bradi3g40382, Bradi3g40386, Bradi3g40390, Bradi3g40470, Bradi3g40480, Bradi3g40497, Bradi3g40590, Bradi3g40600, Bradi3g40640, Bradi3g40672, Bradi3g40710, Bradi3g40720, Bradi3g40731, Bradi3g40733, Bradi3g40750, Bradi3g40759,
Bradi3g40777, Bradi3g40830, Bradi3g40920, Bradi3g41042, Bradi3g41110, Bradi3g41130, Bradi3g41140, Bradi3g41170, Bradi3g41280, Bradi3g41282, Bradi3g41297, Bradi3g41310, Bradi3g41320, Bradi3g41330, Bradi3g41360, Bradi3g41393, Bradi3g41420, Bradi3g41440, Bradi3g41460, Bradi3g41480, Bradi3g41520, Bradi3g41550, Bradi3g41570, Bradi3g41596, Bradi3g41630,
Bradi3g41640, Bradi3g41670, Bradi3g41691, Bradi3g41730, Bradi3g41735, Bradi3g41750, Bradi3g41760, Bradi3g41780, Bradi3g41830, Bradi3g41837, Bradi3g41980, Bradi3g42010, Bradi3g42020, Bradi3g42037, Bradi3g42050, Bradi3g42070, Bradi3g42120, Bradi3g42230, Bradi3g42290, Bradi3g42320, Bradi3g42330, Bradi3g42350, Bradi3g42360, Bradi3g42416, Bradi3g42420,
Bradi3g42430, Bradi3g42600, Bradi3g42657, Bradi3g42690, Bradi3g42745, Bradi3g42770, Bradi3g42800, Bradi3g42830, Bradi3g42837, Bradi3g42900, Bradi3g42930, Bradi3g42937, Bradi3g42980, Bradi3g43000, Bradi3g43050, Bradi3g43060, Bradi3g43090, Bradi3g43120, Bradi3g43180, Bradi3g43190, Bradi3g43192, Bradi3g43195, Bradi3g43200, Bradi3g43230, Bradi3g43280,
Bradi3g43310, Bradi3g43360, Bradi3g43370, Bradi3g43440, Bradi3g43500, Bradi3g43513, Bradi3g43540, Bradi3g43640, Bradi3g43655, Bradi3g43730, Bradi3g43735, Bradi3g43753, Bradi3g43831, Bradi3g43840, Bradi3g43857, Bradi3g43960, Bradi3g43980, Bradi3g44030, Bradi3g44040, Bradi3g44071, Bradi3g44110, Bradi3g44143, Bradi3g44190, Bradi3g44217, Bradi3g44230,
Bradi3g44271, Bradi3g44280, Bradi3g44310, Bradi3g44341, Bradi3g44430, Bradi3g44480, Bradi3g44560, Bradi3g44570, Bradi3g44593, Bradi3g44596, Bradi3g44600, Bradi3g44602, Bradi3g44605, Bradi3g44630, Bradi3g44690, Bradi3g44713, Bradi3g44770, Bradi3g44800, Bradi3g44850, Bradi3g44900, Bradi3g44910, Bradi3g44947, Bradi3g44950, Bradi3g44970, Bradi3g45030,
Bradi3g45040, Bradi3g45130, Bradi3g45167, Bradi3g45206, Bradi3g45230, Bradi3g45250, Bradi3g45327, Bradi3g45365, Bradi3g45405, Bradi3g45420, Bradi3g45450, Bradi3g45470, Bradi3g45535, Bradi3g45560, Bradi3g45600, Bradi3g45611, Bradi3g45651, Bradi3g45690, Bradi3g45750, Bradi3g45755, Bradi3g45760, Bradi3g45780, Bradi3g45790, Bradi3g45840, Bradi3g45880,
Bradi3g45920, Bradi3g45930, Bradi3g46030, Bradi3g46033, Bradi3g46070, Bradi3g46080, Bradi3g46170, Bradi3g46180, Bradi3g46316, Bradi3g46370, Bradi3g46390, Bradi3g46420, Bradi3g46430, Bradi3g46450, Bradi3g46690, Bradi3g46710, Bradi3g46728, Bradi3g46737, Bradi3g46747, Bradi3g46920, Bradi3g46930, Bradi3g46940, Bradi3g47041, Bradi3g47050, Bradi3g47082,
Bradi3g47140, Bradi3g47157, Bradi3g47170, Bradi3g47232, Bradi3g47240, Bradi3g47280, Bradi3g47298, Bradi3g47330, Bradi3g47362, Bradi3g47366, Bradi3g47373, Bradi3g47376, Bradi3g47410, Bradi3g47413, Bradi3g47417, Bradi3g47435, Bradi3g47453, Bradi3g47456, Bradi3g47466, Bradi3g47550, Bradi3g47570, Bradi3g47590, Bradi3g47600, Bradi3g47605, Bradi3g47646,
Bradi3g47652, Bradi3g47690, Bradi3g47770, Bradi3g47784, Bradi3g47853, Bradi3g47900, Bradi3g47920, Bradi3g47930, Bradi3g47955, Bradi3g47990, Bradi3g48042, Bradi3g48130, Bradi3g48157, Bradi3g48180, Bradi3g48197, Bradi3g48230, Bradi3g48310, Bradi3g48400, Bradi3g48410, Bradi3g48435, Bradi3g48573, Bradi3g48580, Bradi3g48647, Bradi3g48660, Bradi3g48690,
Bradi3g48710, Bradi3g48845, Bradi3g48970, Bradi3g48990, Bradi3g49030, Bradi3g49070, Bradi3g49085, Bradi3g49120, Bradi3g49180, Bradi3g49190, Bradi3g49320, Bradi3g49330, Bradi3g49340, Bradi3g49365, Bradi3g49540, Bradi3g49560, Bradi3g49570, Bradi3g49590, Bradi3g49600, Bradi3g49610, Bradi3g49620, Bradi3g49740, Bradi3g49950, Bradi3g50010, Bradi3g50150,
Bradi3g50172, Bradi3g50186, Bradi3g50210, Bradi3g50245, Bradi3g50250, Bradi3g50360, Bradi3g50401, Bradi3g50440, Bradi3g50457, Bradi3g50470, Bradi3g50497, Bradi3g50520, Bradi3g50560, Bradi3g50620, Bradi3g50625, Bradi3g50630, Bradi3g50635, Bradi3g50710, Bradi3g50800, Bradi3g50820, Bradi3g50850, Bradi3g50883, Bradi3g50886, Bradi3g50917, Bradi3g51040,
Bradi3g51092, Bradi3g51095, Bradi3g51230, Bradi3g51255, Bradi3g51310, Bradi3g51315, Bradi3g51380, Bradi3g51437, Bradi3g51500, Bradi3g51560, Bradi3g51600, Bradi3g51640, Bradi3g51740, Bradi3g51940, Bradi3g51960, Bradi3g51970, Bradi3g52006, Bradi3g52035, Bradi3g52080, Bradi3g52090, Bradi3g52096, Bradi3g52190, Bradi3g52220, Bradi3g52250, Bradi3g52320,
Bradi3g52330, Bradi3g52350, Bradi3g52367, Bradi3g52400, Bradi3g52437, Bradi3g52447, Bradi3g52460, Bradi3g52470, Bradi3g52505, Bradi3g52570, Bradi3g52580, Bradi3g52680, Bradi3g52690, Bradi3g52693, Bradi3g52720, Bradi3g52727, Bradi3g52740, Bradi3g52807, Bradi3g52837, Bradi3g52880, Bradi3g52900, Bradi3g52920, Bradi3g53000, Bradi3g53010, Bradi3g53040,
Bradi3g53080, Bradi3g53186, Bradi3g53280, Bradi3g53290, Bradi3g53390, Bradi3g53400, Bradi3g53420, Bradi3g53430, Bradi3g53440, Bradi3g53445, Bradi3g53460, Bradi3g53573, Bradi3g53580, Bradi3g53601, Bradi3g53610, Bradi3g53720, Bradi3g53743, Bradi3g53760, Bradi3g53770, Bradi3g53775, Bradi3g53780, Bradi3g53790, Bradi3g53950, Bradi3g53980, Bradi3g54030,
Bradi3g54040, Bradi3g54080, Bradi3g54110, Bradi3g54120, Bradi3g54170, Bradi3g54220, Bradi3g54242, Bradi3g54247, Bradi3g54300, Bradi3g54320, Bradi3g54330, Bradi3g54370, Bradi3g54380, Bradi3g54440, Bradi3g54460, Bradi3g54465, Bradi3g54475, Bradi3g54480, Bradi3g54515, Bradi3g54557, Bradi3g54630, Bradi3g54740, Bradi3g54750, Bradi3g54760, Bradi3g54791,
Bradi3g54807, Bradi3g54910, Bradi3g54920, Bradi3g54987, Bradi3g54993, Bradi3g55110, Bradi3g55180, Bradi3g55350, Bradi3g55360, Bradi3g55370, Bradi3g55390, Bradi3g55420, Bradi3g55450, Bradi3g55475, Bradi3g55540, Bradi3g55550, Bradi3g55590, Bradi3g55596, Bradi3g55609, Bradi3g55621, Bradi3g55628, Bradi3g55670, Bradi3g55730, Bradi3g55740, Bradi3g55751,
Bradi3g55780, Bradi3g55850, Bradi3g55860, Bradi3g55890, Bradi3g56060, Bradi3g56080, Bradi3g56087, Bradi3g56129, Bradi3g56132, Bradi3g56140, Bradi3g56150, Bradi3g56177, Bradi3g56270, Bradi3g56300, Bradi3g56310, Bradi3g56330, Bradi3g56350, Bradi3g56380, Bradi3g56400, Bradi3g56490, Bradi3g56497, Bradi3g56527, Bradi3g56560, Bradi3g56587, Bradi3g56640,
Bradi3g56660, Bradi3g56680, Bradi3g56690, Bradi3g56710, Bradi3g56757, Bradi3g56780, Bradi3g56787, Bradi3g56821, Bradi3g56861, Bradi3g56952, Bradi3g56970, Bradi3g56975, Bradi3g56980, Bradi3g57010, Bradi3g57070, Bradi3g57100, Bradi3g57230, Bradi3g57280, Bradi3g57300, Bradi3g57325, Bradi3g57365, Bradi3g57440, Bradi3g57450, Bradi3g57550, Bradi3g57560,
Bradi3g57691, Bradi3g57730, Bradi3g57740, Bradi3g57850, Bradi3g57857, Bradi3g57862, Bradi3g57880, Bradi3g57940, Bradi3g58060, Bradi3g58080, Bradi3g58103, Bradi3g58120, Bradi3g58140, Bradi3g58270, Bradi3g58280, Bradi3g58290, Bradi3g58715, Bradi3g58780, Bradi3g58870, Bradi3g58960, Bradi3g59040, Bradi3g59070, Bradi3g59160, Bradi3g59200, Bradi3g59270,
Bradi3g59300, Bradi3g59310, Bradi3g59410, Bradi3g59430, Bradi3g59447, Bradi3g59480, Bradi3g59490, Bradi3g59502, Bradi3g59530, Bradi3g59542, Bradi3g59577, Bradi3g59600, Bradi3g59607, Bradi3g59650, Bradi3g59713, Bradi3g59750, Bradi3g59760, Bradi3g59830, Bradi3g59880, Bradi3g59936, Bradi3g59950, Bradi3g59992, Bradi3g60000, Bradi3g60011, Bradi3g60027,
Bradi3g60090, Bradi3g60120, Bradi3g60127, Bradi3g60200, Bradi3g60260, Bradi3g60384, Bradi3g60407, Bradi3g60420, Bradi3g60460, Bradi3g60477, Bradi3g60600, Bradi3g60628, Bradi3g60740, Bradi3g60762, Bradi3g60810, Bradi3g60837, Bradi3g60890, Bradi3g60900, Bradi3g60950, Bradi3g61070, Bradi3g61081, Bradi4g00100, Bradi4g00218, Bradi4g00245, Bradi4g00280,
Bradi4g00290, Bradi4g00300, Bradi4g00310, Bradi4g00410, Bradi4g00420, Bradi4g00467, Bradi4g00480, Bradi4g00486, Bradi4g00510, Bradi4g00590, Bradi4g00630, Bradi4g00640, Bradi4g00660, Bradi4g00670, Bradi4g00730, Bradi4g00747, Bradi4g00770, Bradi4g00772, Bradi4g00790, Bradi4g00860, Bradi4g00900, Bradi4g00910, Bradi4g00967, Bradi4g00980, Bradi4g00996,
Bradi4g01005, Bradi4g01070, Bradi4g01075, Bradi4g01080, Bradi4g01140, Bradi4g01150, Bradi4g01161, Bradi4g01180, Bradi4g01235, Bradi4g01240, Bradi4g01270, Bradi4g01295, Bradi4g01310, Bradi4g01400, Bradi4g01496, Bradi4g01580, Bradi4g01680, Bradi4g01687, Bradi4g01703, Bradi4g01730, Bradi4g01740, Bradi4g01766, Bradi4g01770, Bradi4g01825, Bradi4g01860,
Bradi4g01882, Bradi4g01887, Bradi4g01950, Bradi4g02010, Bradi4g02040, Bradi4g02070, Bradi4g02130, Bradi4g02209, Bradi4g02280, Bradi4g02350, Bradi4g02360, Bradi4g02430, Bradi4g02440, Bradi4g02460, Bradi4g02467, Bradi4g02470, Bradi4g02520, Bradi4g02525, Bradi4g02528, Bradi4g02544, Bradi4g02548, Bradi4g02556, Bradi4g02575, Bradi4g02620, Bradi4g02640,
Bradi4g02680, Bradi4g02725, Bradi4g02760, Bradi4g02798, Bradi4g02836, Bradi4g02900, Bradi4g02910, Bradi4g02955, Bradi4g02963, Bradi4g02991, Bradi4g03018, Bradi4g03023, Bradi4g03060, Bradi4g03083, Bradi4g03114, Bradi4g03121, Bradi4g03140, Bradi4g03150, Bradi4g03160, Bradi4g03172, Bradi4g03215, Bradi4g03220, Bradi4g03240, Bradi4g03260, Bradi4g03266,
Bradi4g03290, Bradi4g03310, Bradi4g03360, Bradi4g03380, Bradi4g03397, Bradi4g03440, Bradi4g03450, Bradi4g03500, Bradi4g03530, Bradi4g03560, Bradi4g03620, Bradi4g03625, Bradi4g03710, Bradi4g03736, Bradi4g03860, Bradi4g03864, Bradi4g03880, Bradi4g03920, Bradi4g03940, Bradi4g03983, Bradi4g04010, Bradi4g04160, Bradi4g04180, Bradi4g04190, Bradi4g04222
